Organism: Homo sapiens
Evidence: text mining, prediction, high-throughput screens or automatic expansion of pathway diagrams; not curated as such by hand

Text-mined or predicted regulation:
Transcription factors without a cited paper, each regulates transcription of [this gene product]: CEBPA, CTCF, FOXP1, PRDM14, STAT1, TAL1 [PAZAR, DoRothEA confidence D]; FOXA1, HNF4A [ENCODE-distal, PAZAR, DoRothEA confidence D]; FOXA2 [ENCODE-distal]

Target: NXPH2
Identifier: O95156
Protein name: Neurexophilin-2